Glutamate metabolism in Lactobacillus iners ATCC 55195
Subsystem of AGORA2 Lactobacillus iners ATCC 55195, a genome-scale metabolic model of Lactobacillus iners ATCC 55195, version 2.01. It holds 4 reactions and 4 genes.
Reactions are grouped by the subsystem they have in other AGORA2 strains.

- D-Glutamate ⇌ L-glutamate in the cytoplasm. glutamate racemase (EC 5.1.1.3), encoded by 888801.3.16.peg.
- ATP + L-glutamate + H+ ⇌ ADP + L-Glutamyl 1-phosphate in the cytoplasm. ATP:L-glutamate 1-phosphotransferase, encoded by G6Z82_RS05025 or HMPREF9223_RS04150.
- ATP + L-glutamate + Ammonium → ADP + L-glutamine + H+ + phosphate in the cytoplasm. Glutamine Synthetase (EC 6.3.1.2), encoded by 888801.3.966_18.peg.
- L-glutamate + H2O + NADP+ ⇌ 2-Oxoglutarate + H+ + NADPH + Ammonium in the cytoplasm. glutamate dehydrogenase (NADP) (EC 1.4.1.4), no gene assigned.